Organism: Mesorhizobium amorphae CCNWGS0123. Proteins placed by automatic annotation (unreviewed entries).

Sub-pathway: L-seryl-tRNA(Sec) from L-serine and tRNA(Sec)
Step 1 of 1: serine--tRNA ligase (EC 6.1.1.11). Genes: serS (MEA186_19332, G6YD31)
  tRNA(Sec) + L-serine + ATP = L-seryl-tRNA(Sec) + AMP + diphosphate + H(+) [RHEA:42580]
  tRNA(Ser) + L-serine + ATP = L-seryl-tRNA(Ser) + AMP + diphosphate + H(+) [RHEA:12292]

Pathway: selenocysteinyl-tRNA(Sec) biosynthesis (aminoacyl-trna biosynthesis) in Mesorhizobium amorphae CCNWGS0123.
